Organism: Sphingomonas gei. Proteins placed by automatic annotation (unreviewed entries).

Other members. Genes: E5A73_16705 (A0A4S1XAD9)

Pathway: Fe-Mo cofactor biosynthesis (cofactor biosynthesis) in Sphingomonas gei.
